Urea cycle in Torulaspora delbrueckii

Class: Nitrogen metabolism. Proteins placed by automatic annotation (unreviewed entries).

Sub-pathway: L-ornithine and urea from L-arginine
Step 1 of 1: arginase (EC 3.5.3.1). Genes: TDEL0A05460 (TDEL_0A05460, G8ZMN4)
  L-arginine + H2O = urea + L-ornithine [RHEA:20569]
